Organism: Utricularia gibba
Source: MapMan bin assignment (PLAZA 5.0)

EIF1 assembly factor activity (6):
unitig_8.g4992, unitig_26.g9966, unitig_746.g26808, unitig_749.g13970, unitig_578.g16767, unitig_578.g16487

EIF2 Met-tRNA binding factor activity (17):
unitig_0.g2146, unitig_0.g249, unitig_0.g2591, unitig_0.g309, unitig_0.g911, unitig_26.g9578, unitig_37.g12282, unitig_578.g16298, unitig_60.g25669, unitig_61.g26068, unitig_62.g23398, unitig_747.g21328, unitig_747.g21443, unitig_748.g8249, unitig_748.g8566, unitig_749.g13493, unitig_899.g15129

EIF3 binding (16):
unitig_899.g15197, unitig_46.g18626, unitig_0.g1327, unitig_37.g12926, unitig_578.g16351, unitig_22.g5701, unitig_0.g1581, unitig_747.g21714, unitig_748.g7800, unitig_37.g12337, unitig_748.g8420, unitig_8.g3643, unitig_37.g12927, unitig_578.g16115, unitig_899.g15181, unitig_744.g24399

MapMan bin: Protein biosynthesis > translation initiation > Pre-Initiation Complex (PIC) module
Identifier: 17.4.1
Parent bin: Protein biosynthesis > translation initiation
Child terms with annotated genes: Protein biosynthesis > translation initiation > Pre-Initiation Complex (PIC) module > eIF1 PIC assembly factor activity (6); Protein biosynthesis > translation initiation > Pre-Initiation Complex (PIC) module > eIF2 Met-tRNA binding factor activity (17); Protein biosynthesis > translation initiation > Pre-Initiation Complex (PIC) module > eIF3 mRNA-to-PIC binding complex (16)
